# Chromatin organisation > post-translational histone modification > histone methylation > lysine methylation > class-I histone methyltransferase activities > PRC2 histone methylation complex > associated protein factors

Organism: Marchantia polymorpha
Source: MapMan bin assignment (MapMan store resource 538)

Chromatin organisation > post-translational histone modification > histone methylation > lysine methylation > class-I histone methyltransferase activities > PRC2 histone methylation complex > associated protein factors > PRC2-recruiting factor (TRB) (1):
- mapoly0022s0028

Chromatin organisation > post-translational histone modification > histone methylation > lysine methylation > class-I histone methyltransferase activities > PRC2 histone methylation complex > associated protein factors > chromatin-silencing modulator (BLI) (1):
- mapoly0068s0063

Chromatin organisation > post-translational histone modification > histone methylation > lysine methylation > class-I histone methyltransferase activities > PRC2 histone methylation complex > associated protein factors > histone H3 demethylase (ICU11/CP) (1):
mapoly0046s0031

Identifier: 12.3.1.1.2.1.2
Parent bin: Chromatin organisation > post-translational histone modification > histone methylation > lysine methylation > class-I histone methyltransferase activities > PRC2 histone methylation complex
Child terms with annotated genes: Chromatin organisation > post-translational histone modification > histone methylation > lysine methylation > class-I histone methyltransferase activities > PRC2 histone methylation complex > associated protein factors > PRC2-recruiting factor (TRB) (1); Chromatin organisation > post-translational histone modification > histone methylation > lysine methylation > class-I histone methyltransferase activities > PRC2 histone methylation complex > associated protein factors > chromatin-silencing modulator (BLI) (1); Chromatin organisation > post-translational histone modification > histone methylation > lysine methylation > class-I histone methyltransferase activities > PRC2 histone methylation complex > associated protein factors > histone H3 demethylase (ICU11/CP) (1)
